Chloroalkane and chloroalkene degradation - Agrobacterium rubi
KEGG pathway arui00625
Organism: Agrobacterium rubi (Prokaryotes > Bacteria > Alphaproteobacteria > Agrobacterium)
Genes are placed on KEGG's reference pathway by orthology. The organism may not use every step.
Class: Metabolism > Xenobiotics biodegradation and metabolism

[Reactions]
Chloroacetaldehyde => Chloroacetic acid. Chloroacetaldehyde + NAD+ + H2O <=> Chloroacetic acid + NADH + H+ (R05286, EC 1.2.1.3). Catalysed by aldehyde dehydrogenase (NAD+): G6M88_21665.
Chloroacetic acid => Glycolate. Chloroacetic acid + H2O <=> Glycolate + Hydrochloric acid (R05287, EC 3.8.1.2). Catalysed by 2-haloacid dehalogenase: G6M88_21645, G6M88_22430.
trans-3-Chloro-2-propene-1-ol => trans-3-Chloroallyl aldehyde. trans-3-Chloro-2-propene-1-ol + NAD+ <=> trans-3-Chloroallyl aldehyde + NADH + H+ (R05233, EC 1.1.1.1). Catalysed by alcohol dehydrogenase: G6M88_03295; S-(hydroxymethyl)glutathione dehydrogenase / alcohol dehydrogenase: G6M88_00165.
trans-3-Chloroallyl aldehyde => trans-3-Chloroacrylic acid. trans-3-Chloroallyl aldehyde + H2O <=> trans-3-Chloroacrylic acid + 2 H+ (R05237, EC 1.2.1.3). Catalysed by aldehyde dehydrogenase (NAD+): G6M88_21665.
cis-3-Chloro-2-propene-1-ol => cis-3-Chloroallyl aldehyde. cis-3-Chloro-2-propene-1-ol + NAD+ <=> cis-3-Chloroallyl aldehyde + NADH + H+ (R05234, EC 1.1.1.1). Catalysed by alcohol dehydrogenase: G6M88_03295; S-(hydroxymethyl)glutathione dehydrogenase / alcohol dehydrogenase: G6M88_00165.
cis-3-Chloroallyl aldehyde => cis-3-Chloroacrylic acid. cis-3-Chloroallyl aldehyde + H2O <=> cis-3-Chloroacrylic acid + 2 H+ (R05238, EC 1.2.1.3). Catalysed by aldehyde dehydrogenase (NAD+): G6M88_21665.
